One subsystem of Path2Models BMID000000140272, a genome-scale metabolic model of Drosophila simulans: 21 reactions and 60 genes.
The model assigns no subsystems; reactions are grouped by the KEGG pathway of their KEGG reaction, so a group may be only a fragment of its pathway. Arrows are two-way because the pipeline did not curate directions.

1. D-glucose-6-phosphate:NADP+ 1-oxidoreductase, EC 1.1.1.49
   H(+) + 6-O-phosphono-D-glucono-1,5-lactone + NADPH <=> NADP(+) + beta-D-glucose 6-phosphate(2-)  (intracellular)
   Genes: Dsim_GD12078

2. 6-phospho-D-gluconate:NADP+ 2-oxidoreductase (decarboxylating), EC 1.1.1.-, 1.1.1.44
   CO(2) + D-ribulose 5-phosphate(2-) + NADPH <=> 6-phosphonatooxy-D-gluconate + NADP(+)  (intracellular)
   Genes: Dsim_GD16588

3. Isocitrate:NADP+ oxidoreductase (decarboxylating), EC 1.1.1.42
   CO(2) + 2-oxoglutarate + NADPH <=> NADP(+) + isocitrate(3-)  (intracellular)
   Genes: Dsim_GD12997 or Dsim_GD11857 or Dsim_GD14133 or Dsim_GD15579 or Dsim_GD18486 or Dsim_GD21232

4. trypanathione:NADP+ oxidoreductase, EC 1.8.1.12
   H(+) + trypanothione disulfide(1+) + NADPH <=> trypanothione(1+) + NADP(+)  (intracellular)
   Genes: Dsim_GD22272 or Dsim_GD25870

5. 2'-deoxyribonucleoside-diphosphate:trypanothione-disulfide 2'-oxidoreductase, EC 1.17.4.1
   H2O + 2'-deoxyribonucleoside diphosphate + trypanothione disulfide(1+) <=> trypanothione(1+) + ribonucleoside diphosphate  (intracellular)
   Genes: Dsim_GD22272 or Dsim_GD25870

6. trypanothione:hydroperoxide oxidoreductase, EC 1.11.1.15
   H2O + trypanothione disulfide(1+) + a primary alcohol <=> trypanothione(1+) + alkyl hydroperoxide  (intracellular)
   Genes: Dsim_GD22272 or Dsim_GD25870

7. 2'-deoxyribonucleoside-diphosphate:tryparedoxin-disulfide 2'-oxidoreductase, EC 1.17.4.1
   H2O + 2'-deoxyribonucleoside diphosphate + Tryparedoxin disulfide <=> ribonucleoside diphosphate + Tryparedoxin  (intracellular)
   Genes: Dsim_GD22272 or Dsim_GD25870

8. S-adenosylmethioninamine:spermidine 3-aminopropyltransferase, EC 2.5.1.16, 2.5.1.22
   H(+) + 5'-S-methyl-5'-thioadenosine + spermine(4+) <=> spermidine(3+) + S-adenosylmethioninaminium  (intracellular)
   Genes: Dsim_GD12732 or Dsim_GD18634

9. S-adenosylmethioninamine:putrescine 3-aminopropyltransferase, EC 2.5.1.16
   H(+) + spermidine(3+) + 5'-S-methyl-5'-thioadenosine <=> putrescine + S-adenosylmethioninaminium  (intracellular)
   Genes: Dsim_GD18634

10. S-adenosylmethioninamine:cadaverine 3-aminopropyltransferase, EC 2.5.1.16
   H(+) + 5'-S-methyl-5'-thioadenosine + aminopropylcadaverine <=> S-adenosylmethioninaminium + cadaverine  (intracellular)
   Genes: Dsim_GD18634

11. L-ornithine carboxy-lyase (putrescine-forming), EC 4.1.1.17
   H(+) + L-ornithinium(1+) <=> putrescine + CO(2)  (intracellular)
   Genes: Dsim_GD15360

12. (5-Glutamyl)-peptide:amino-acid 5-glutamyltransferase, EC 2.3.2.2
   H2O + R-S-Glutathione <=> H(+) + R-S-Cysteinylglycine + L-glutamate  (intracellular)
   Genes: Dsim_GD15947 or Dsim_GD16490

13. R04951, EC 3.4.11.1, 3.4.11.2, 3.4.11.23, 3.4.13.-
   H2O + R-S-Cysteinylglycine <=> S-alkyl-L-cysteine + glycine  (intracellular)
   Genes: Dsim_GD17853 or Dsim_GD20893 or Dsim_GD21419 or Dsim_GD18934 or Dsim_GD14113

14. gamma-L-glutamyl-L-cysteine:glycine ligase (ADP-forming), EC 6.3.2.3
   H(+) + glutathione + ADP + phosphate <=> glycine + ATP + L-gamma-glutamyl-L-cysteinate(1-)  (intracellular)
   Genes: Dsim_GD17374

15. L-glutamate:L-cysteine gamma-ligase (ADP-forming), EC 6.3.2.2
   H(+) + L-gamma-glutamyl-L-cysteinate(1-) + ADP + phosphate <=> ATP + L-cysteine zwitterion + L-glutamate  (intracellular)
   Genes: Dsim_GD16129 or Dsim_GD18440

16. L-cysteinylglycine dipeptidase, EC 3.4.11.1, 3.4.11.2, 3.4.11.23, 3.4.13.-, 3.4.13.18, 3.4.13.3
   H2O + L-cysteinylglycine <=> glycine + L-cysteine zwitterion  (intracellular)
   Genes: Dsim_GD17853 or Dsim_GD20893 or Dsim_GD21419 or Dsim_GD18934 or Dsim_GD14113

17. glutathione gamma-glutamylaminopeptidase, EC 2.3.2.2, 3.4.11.4, 3.4.19.13
   H2O + glutathione <=> L-cysteinylglycine + L-glutamate  (intracellular)
   Genes: Dsim_GD15947 or Dsim_GD16490

18. glutathione:L-amino-acid 5-glutamyltransferase, EC 2.3.2.2
   H(+) + an L-amino acid + glutathione <=> 5-L-glutamyl amino acid + L-cysteinylglycine  (intracellular)
   Genes: Dsim_GD15947 or Dsim_GD16490

19. 5-oxo-L-proline amidohydrolase (ATP-hydrolysing), EC 3.5.2.9
   2 H2O + ATP + 5-oxo-L-prolinate <=> H(+) + ADP + L-glutamate + phosphate  (intracellular)
   Genes: Dsim_GD11673

20. RX:glutathione R-transferase, EC 2.5.1.18
   hexyl group + R-S-Glutathione <=> glutathione + RX  (intracellular)
   Genes: Dsim_GD10633 or Dsim_GD10672 or Dsim_GD10955 or Dsim_GD11370 or Dsim_GD11371 or Dsim_GD11372 or Dsim_GD11373 or Dsim_GD11374 or Dsim_GD11375 or Dsim_GD11376 or Dsim_GD11377 or Dsim_GD11378 or Dsim_GD11388 or Dsim_GD12978 or Dsim_GD14099 or Dsim_GD14100 or Dsim_GD17126 or Dsim_GD17492 or Dsim_GD17510 or Dsim_GD18815 or Dsim_GD18816 or Dsim_GD18817 or Dsim_GD18818 or Dsim_GD18819 or Dsim_GD18820 or Dsim_GD18821 or Dsim_GD18822 or Dsim_GD19500 or Dsim_GD20577 or Dsim_GD20578 or Dsim_GD20579 or Dsim_GD24922 or Dsim_GD25394 or Dsim_GD25495

21. glutathione:hydrogen-peroxide oxidoreductase, EC 1.11.1.9
   hydrogen peroxide + 2 glutathione <=> glutathione disulfide(2-) + 2 H2O  (intracellular)
   Genes: Dsim_GD13757 or Dsim_GD25340

Subsystem: Glutathione metabolism